Organism: Dehalococcoides mccartyi 195, genome GCF_000011905.1 (Chloroflexota); 7 of 27 orthologous groups of one pathway present.

- GspE, Type II secretion system/type IV pilus assembly ATPase GspE/PulE/PilB (COG2804): DET_RS06920 (WP_010937039.1, 778 aa)
- GspF, Type II secretion system/type IV pilus membrane platform protein GspF/PulF/PilC (COG1459): DET_RS06925 (WP_010937040.1, 401 aa)
- GspL, Type II secretion system/type IV pilus alignment protein GspL/PulL/PilM (COG4972): DET_RS06970 (WP_010937046.1, 485 aa)
- GspO, Type II secretion system/type IV prepilin peptidase GspO/PulO/PilD (COG1989): DET_RS06985 (WP_010937050.1, 255 aa)
- GspO, Type II secretion system/type IV prepilin peptidase GspO/PulO/PilD (COG2165): DET_RS00770 (WP_010935939.1, 139 aa), DET_RS06930 (WP_010937041.1, 151 aa), DET_RS06940 (WP_010937042.1, 184 aa)
- PilT, Type IV pilus retraction ATPase PilT/PilU (COG2805): DET_RS04800 (WP_010936626.1, 363 aa), DET_RS06445 (WP_010936944.1, 358 aa), DET_RS06975 (WP_010937047.1, 371 aa)
- PilX, Type IV pilus assembly protein PilX (COG4726): DET_RS06955 (WP_010937043.1, 375 aa)
Not found in this genome: EpsS (COG6003), FimT (COG4970), GspC (COG3031), GspD (COG1450), GspM (COG3166), GspN (COG6001), GspS (COG6002), ComE (COG4796), PulJ (COG4795), PilO (COG3167), FimV (COG3170), PilA (COG4969), PilE (COG4968), PilF (COG3063), PilJ (COG6004), PilV (COG4967), PilW (COG4966), PilY1 (COG3419), PilX2 (COG6006), PilY2 (COG6005)

Pathway or system: Type II secretion/Type IV pili.
